Organism: Brachypodium distachyon. Proteins placed by automatic annotation (unreviewed entries).

Other members. Genes: LOC100841308 (I1GSL2), LOC100839375 (I1GW51), LOC100831174 (I1HA64), LOC100828177 (I1HUD9), LOC100834211 (I1HYS5), LOC100836175 (I1IBQ0), LOC100833410 (I1IFJ4), LOC100836598 (I1IGT6), LOC100834035 (I1IHS8), LOC100825434 (I1II94), LOC100822384 (I1ISX4), LOC100825685 (I1J3D9), LOC100842770 (A0A0Q3FLF8), BRADI_2g34530v3 (A0A0Q3G7F4), LOC100834107 (A0A0Q3JWK7)

Pathway: glycosylphosphatidylinositol-anchor biosynthesis (glycolipid biosynthesis) in Brachypodium distachyon.
